Polypeptide chain elongation in Photorhabdus luminescens

Class: Protein biosynthesis. Proteins placed by automatic annotation (unreviewed entries).

Other members. Genes: efp (SAMN02982990_02045, A0A0A0CTN9)
